L-proline biosynthesis in Microbacterium aurantiacum

Class: Amino-acid biosynthesis. Proteins placed by automatic annotation (unreviewed entries).

Sub-pathway: L-glutamate 5-semialdehyde from L-glutamate
Step 1 of 2: glutamate 5-kinase (EC 2.7.2.11). Genes: proB (XI38_10425, A0A0M9VKN5)
  L-glutamate + ATP = L-glutamyl 5-phosphate + ADP [RHEA:14877]
Step 2 of 2: glutamate-5-semialdehyde dehydrogenase (EC 1.2.1.41). Genes: proA (XI38_10420, A0A0M8MM53)
  L-glutamate 5-semialdehyde + phosphate + NADP(+) = L-glutamyl 5-phosphate + NADPH + H(+) [RHEA:19541]

Sub-pathway: L-proline from L-glutamate 5-semialdehyde
Step 1 of 1: pyrroline-5-carboxylate reductase (EC 1.5.1.2). Genes: proC (XI38_10105, A0A0M8MND6)
  L-proline + NAD(+) = (S)-1-pyrroline-5-carboxylate + NADH + 2 H(+) [RHEA:14105]
  L-proline + NADP(+) = (S)-1-pyrroline-5-carboxylate + NADPH + 2 H(+) [RHEA:14109]

Not placed at a step:
Other members. Genes: rocD (XI38_04195, A0A0M8MPL0)
